Sulfur metabolism - Isoptericola variabilis
KEGG pathway iva00920
Organism: Isoptericola variabilis (Prokaryotes > Bacteria > Actinomycetota > Isoptericola)
Genes are placed on KEGG's reference pathway by orthology. The organism may not use every step.
Class: Metabolism > Energy metabolism

Sulfur is an essential element for life and the metabolism of organic sulfur compounds plays an important role in the global sulfur cycle. Sulfur occurs in various oxidation states ranging from +6 in sulfate to -2 in sulfide (H2S). Sulfate reduction can occur in both an energy consuming assimilatory pathway and an energy producing dissimilatory pathway. The assimilatory pathway, which is found in a wide range of organisms, produces reduced sulfur compounds for the biosynthesis of S-containing amino acids and does not lead to direct excretion of sulfide. In the dissimilatory pathway, which is restricted to obligatory anaerobic bacterial and archaeal lineages, sulfate (or sulfur) is the terminal electron acceptor of the respiratory chain producing large quantities of inorganic sulfide. Both pathways start from the activation of sulfate by reaction with ATP to form adenylyl sulfate (APS). In the assimilatory pathway APS is converted to 3'-phosphoadenylyl sulfate (PAPS) and then reduced to sulfite, and sulfite is further reduced to sulfide by the assimilatory sulfite reductase. In the dissimilatory pathway APS is directly reduced to sulfite, and sulfite is further reduced to sulfide by the dissimilatory sulfite reductase. The capacity for oxidation of sulfur is quite widespread among bacteria and archaea, comprising phototrophs and chemolithoautotrophs. The SOX (sulfur-oxidation) system is a well-known sulfur oxidation pathway and is found in both photosynthetic and non-photosynthetic sulfur-oxidizing bacteria. Green sulfur bacteria and purple sulfur bacteria carry out anoxygenic photosynthesis with reduced sulfur compounds such as sulfide and elemental sulfur, as well as thiosulfate (in some species with the SOX system), as the electron donor for photoautotrophic growth. In some chemolithoautotrophic sulfur oxidizers (such as Thiobacillus denitrificans), it has been suggested that dissimilatory sulfur reduction enzymes operate in the reverse direction, forming a sulfur oxidation pathway from sulfite to APS and then to sulfate.

Cysteine biosynthesis, serine => cysteine (module M00021, complete in this genome):
Step 1: L-Serine => O-Acetyl-L-serine. L-Serine + Acetyl-CoA <=> O-Acetyl-L-serine + CoA (R00586, EC 2.3.1.30). Catalysed by serine O-acetyltransferase: Isova_1081.
Step 2: O-Acetyl-L-serine + Hydrogen sulfide => L-Cysteine. O-Acetyl-L-serine + Hydrogen sulfide <=> L-Cysteine + Acetate (R00897, EC 2.5.1.47). Catalysed by cysteine synthase: Isova_1082.

Assimilatory sulfate reduction, sulfate => H2S (module M00176, partly present):
Step 1: Sulfate <=> Adenylyl sulfate. ATP + Sulfate <=> Diphosphate + Adenylyl sulfate (R00529, EC 2.7.7.4). Catalysed by sulfate adenylyltransferase subunit 1: Isova_2377; sulfate adenylyltransferase subunit 2: Isova_2378; sulfate adenylyltransferase: Isova_2381.
Step 2: Adenylyl sulfate => 3'-Phosphoadenylyl sulfate. Reaction R00509. No gene is listed for this step.
Step 3: 3'-Phosphoadenylyl sulfate => Sulfite. Thioredoxin + 3'-Phosphoadenylyl sulfate <=> Thioredoxin disulfide + Sulfite + Adenosine 3',5'-bisphosphate (R02021, EC 1.8.4.8). Catalysed by phosphoadenosine phosphosulfate reductase: Isova_0750.
Step 4: Sulfite <=> Hydrogen sulfide. Hydrogen sulfide + 6 Oxidized ferredoxin + 3 H2O <=> Sulfite + 6 Reduced ferredoxin + 6 H+ (R00859, EC 1.8.7.1). Catalysed by sulfite reductase (ferredoxin): Isova_0751.

Further reactions:
- 3'-Phosphoadenylyl sulfate => Adenylyl sulfate. 3'-Phosphoadenylyl sulfate + H2O <=> Adenylyl sulfate + Orthophosphate (R00508, EC 3.1.3.7). Catalysed by 3'(2'), 5'-bisphosphate nucleotidase: Isova_2379.
- O-Succinyl-L-homoserine + Hydrogen sulfide => Succinate + L-Homocysteine. O-Succinyl-L-homoserine + Hydrogen sulfide <=> L-Homocysteine + Succinate (R01288, EC 2.5.1.48, 2.5.1.-). Catalysed by cystathionine gamma-synthase: Isova_2102, Isova_2469; O-succinylhomoserine sulfhydrylase: Isova_0326.
- Thiosulfate => Sulfite. Thiosulfate + Cyanide ion <=> Sulfite + Thiocyanate (R01931, EC 2.8.1.1). Catalysed by thiosulfate/3-mercaptopyruvate sulfurtransferase: Isova_0710, Isova_0856.
- L-Homoserine => O-Succinyl-L-homoserine. Succinyl-CoA + L-Homoserine <=> CoA + O-Succinyl-L-homoserine (R01777, EC 2.3.1.46). Catalysed by homoserine O-acetyltransferase/O-succinyltransferase: Isova_2664.
- Alkanesulfonate => Sulfite. Alkanesulfonate + Reduced FMN + Oxygen <=> Aldehyde + FMN + Sulfite + H2O (R07210, EC 1.14.14.5). Catalysed by FMN reductase: Isova_1554, Isova_2457.
- Methanesulfonic acid => Sulfite. Methanesulfonic acid + Reduced FMN + Oxygen <=> FMN + Sulfite + H2O + Formaldehyde (R10206, EC 1.14.14.34, 1.14.14.5). Catalysed by FMN reductase: Isova_1554, Isova_2457.

Modules complete in this genome:
- Cysteine biosynthesis, serine => cysteine (M00021)
